L-threonine biosynthesis in Hyphomicrobium album

Class: Amino-acid biosynthesis. Proteins placed by automatic annotation (unreviewed entries).

Sub-pathway: L-threonine from L-aspartate
Step 1 of 5: aspartate kinase (EC 2.7.2.4). Genes: GIW81_09260 (A0A6I3KLA5)
  L-aspartate + ATP = 4-phospho-L-aspartate + ADP [RHEA:23776]
Step 2 of 5: aspartate-semialdehyde dehydrogenase (EC 1.2.1.11). Genes: asd (GIW81_11685, A0A6I3KMK9)
  L-aspartate 4-semialdehyde + phosphate + NADP(+) = 4-phospho-L-aspartate + NADPH + H(+) [RHEA:24284]
Step 4 of 5: homoserine kinase (EC 2.7.1.39). Genes: thrB (GIW81_08950, A0A6I3KP65)
  L-homoserine + ATP = O-phospho-L-homoserine + ADP + H(+) [RHEA:13985]
Step 5 of 5: threonine synthase (EC 4.2.3.1). Genes: GIW81_08990 (A0A6I3KJ73)
  O-phospho-L-homoserine + H2O = L-threonine + phosphate [RHEA:10840]

Not placed at a step:
Other members. Genes: GIW81_04300 (A0A6I3KGR8)
